Pentose phosphate pathway in Streptomyces sudanensis
Subsystem of 436397.5 (emmamglass/ProbioticsAndWomensHealth), a genome-scale metabolic model of Streptomyces sudanensis. It holds 16 reactions and 24 genes.
The model file names no subsystems; reactions are grouped by the subsystem or pathway that their identifiers have in BiGG, VMH, KEGG or MetaCyc, so a group may be only a fragment of its pathway.
The model names genes by KEGG entries, such as srn:A4G23_00090. These are probably homologs, not this organism's own genes.

reaction | equation | compartment | EC | gene rule | PMID
rxn01187_c: D-Xylulose 5-Phosphate D-Glyceraldehyde-3-Phosphate-Lyase (Adding Phosphate; Acetyl-Phosphate-Forming) | D-Xylulose5-phosphate + Phosphate => Glyceraldehyde3-phosphate + H2O + Acetylphosphate | cytosol | 4.1.2.22, 4.1.2.9 | srn:A4G23_00090 | -
rxn33318_c: Transaldolase | Glyceraldehyde3-phosphate + Sedoheptulose7-phosphate <=> D-fructose-6-phosphate + D-Erythrose4-phosphate | cytosol | 2.2.1.2 | cyj:Cyan7822_5424 or srn:A4G23_01145 | -
rxn27536_c: D-Fructose 6-phosphate:D-glyceraldehyde-3-phosphate glycolaldehyde transferase | D-Xylulose5-phosphate + D-Erythrose4-phosphate <=> Glyceraldehyde3-phosphate + 6-O-phosphonato-beta-D-fructofuranose | cytosol | 2.2.1.1 | srn:A4G23_01144 or srn:A4G23_04941 or rfa:A3L23_04943 or apv:Apar_0129 or sfa:Sfla_0116 or sfa:Sfla_0117 | -
rxn34273_c: Transketolase | D-Xylulose5-phosphate + alpha-D-Ribose 5-phosphate <=> Glyceraldehyde3-phosphate + Sedoheptulose7-phosphate | cytosol | 2.2.1.1 | srn:A4G23_01144 or srn:A4G23_04941 or rfa:A3L23_04943 or apv:Apar_0129 or sfa:Sfla_0116 or sfa:Sfla_0117 | -
rxn16622_c: D-Arabino-Hex-3-Ulose-6-Phosphate Isomerase | D-arabino-6-Phospho-hex-3-ulose <=> 6-O-phosphonato-beta-D-fructofuranose | cytosol | 5.3.1.27 | pbv:AR543_06020 | -
rxn34262_c: Phosphoglucomutase | Ribose 1-phosphate <=> alpha-D-Ribose 5-phosphate | cytosol | 5.4.2.2, 5.4.2.7 | sll:SLITO_v1c08020 | -
rxn01109_c: beta-D-Glucose:NADP+ 1-oxoreductase | beta-D-Glucose + NADP <=> Gluconolactone + NADPH + H+ | cytosol | 1.1.1.119, 1.1.1.47 | ttr:Tter_2361 or srub:C2R22_04300 | -
rxn01108_c: beta-D-Glucose:NAD+ 1-oxoreductase | NAD + beta-D-Glucose <=> NADH + H+ + Gluconolactone | cytosol | 1.1.1.118, 1.1.1.47 | ttr:Tter_2361 or srub:C2R22_04300 | -
rxn01107_c: D-Glucono-1,5-lactone lactonohydrolase | H2O + Gluconolactone <=> GLCN + H+ | cytosol | 3.1.1.17 | sphu:SPPYR_2425 | -
rxn34226_c: Gluconokinase | GLCN + ATP <=> 6-Phospho-D-gluconate + ADP + H+ | cytosol | 2.7.1.12 | srn:A4G23_05156 | -
rxn38009_c: Phosphogluconate Dehydrogenase (Decarboxylating) | NADP + 6-Phospho-D-gluconate <=> D-Ribulose5-phosphate + NADPH + CO2 | cytosol | 1.1.1.351, 1.1.1.44 | srn:A4G23_02737 or mkr:MKOR_00050 | -
rxn19018_c: 6-Phosphogluconolactonase | 6-phospho-D-glucono-1-5-lactone + H2O <=> H+ + 6-Phospho-D-gluconate | cytosol | 3.1.1.31 | sfa:Sfla_4887 | -
rxn15633_c: D-glucose:ubiquinone oxidoreductase | Q + ALPHA-D-GLUCOSE <=> Gluconolactone + QH2 | cytosol | 1.1.5.2 | tth:TT_C0202 | -
rxn38273_c: 5-phosphoribose pyrophosphorylase | ATP + ribose-5-phosphate <=> AMP + H+ + PRPP | cytosol | 2.7.6.1 | srn:A4G23_02152 or srn:A4G23_04737 | -
rxn27876_c: ATP:(R)-glycerate 2-phosphotransferase | ATP + Glycerate <=> ADP + H+ + 2-Phospho-D-glycerate | cytosol | 2.7.1.-, 2.7.1.165, 2.7.1.31 | srn:A4G23_04909 or caer:CSV91_07250 | -
rxn38115_c: 6-phosphoglucose dehydrogenase | NADP + beta-D-Glucose 6-phosphate <=> NADPH + H+ + 6-phospho-D-glucono-1-5-lactone | cytosol | 1.1.1.49 | srn:A4G23_01146 | -